A KEGG organism pathway
Organism: Clostridiales bacterium FE2010 (Prokaryotes > Bacteria > Clostridia > unclassified Eubacteriales)
Derived from the reference map by orthology, which does not show that the pathway is active here.
Only part of this genome's gene assignments is listed here.

[Reactions]
  1-Hydroxymethylnaphthalene => 1-Naphthaldehyde. 1-Hydroxymethylnaphthalene + NAD+ <=> 1-Naphthaldehyde + NADH + H+ (R06917, EC 1.1.1.1). Catalysed by acetaldehyde dehydrogenase / alcohol dehydrogenase: adhE (JS518_01270).
  (2-Naphthyl)methanol => 2-Naphthaldehyde. (2-Naphthyl)methanol + NAD+ <=> 2-Naphthaldehyde + NADH + H+ (R06927, EC 1.1.1.1). Catalysed by acetaldehyde dehydrogenase / alcohol dehydrogenase: adhE.

The pathway described above: Naphthalene degradation - Clostridiales bacterium FE2010
KEGG pathway cbaf00626
Class: Metabolism > Xenobiotics biodegradation and metabolism
